Organism: Gloeothece verrucosa PCC 7822. Proteins placed by automatic annotation (unreviewed entries).

Member: glycine hydroxymethyltransferase (EC 2.1.2.1). Genes: glyA (Cyan7822_1465, E0UJV0)
  (6R)-5,10-methylene-5,6,7,8-tetrahydrofolate + glycine + H2O = (6S)-5,6,7,8-tetrahydrofolate + L-serine [RHEA:15481]
Member: methylenetetrahydrofolate reductase (NADH) (EC 1.5.1.54); methylenetetrahydrofolate reductase [NAD(P)H] (EC 1.5.1.20). Genes: Cyan7822_3577 (E0UG17)
  (6S)-5-methyl-5,6,7,8-tetrahydrofolate + NAD(+) = (6R)-5,10-methylene-5,6,7,8-tetrahydrofolate + NADH + H(+) [RHEA:19821]
Member: methylenetetrahydrofolate dehydrogenase (NADP(+)) (EC 1.5.1.5); methenyltetrahydrofolate cyclohydrolase (EC 3.5.4.9). Genes: folD (Cyan7822_1730, E0U8H2)
  (6R)-5,10-methylene-5,6,7,8-tetrahydrofolate + NADP(+) = (6R)-5,10-methenyltetrahydrofolate + NADPH [RHEA:22812]
  (6R)-5,10-methenyltetrahydrofolate + H2O = (6R)-10-formyltetrahydrofolate + H(+) [RHEA:23700]

Pathway: tetrahydrofolate interconversion (one-carbon metabolism) in Gloeothece verrucosa PCC 7822.
